Organism: Methanospirillum stamsii. Proteins placed by automatic annotation (unreviewed entries).

Member: cysteine desulfurase (EC 2.8.1.7). Genes: nifS (DLD82_10275, A0A2V2N510)
  (sulfur carrier)-H + L-cysteine = (sulfur carrier)-SH + L-alanine [RHEA:43892]

Pathway: iron-sulfur cluster biosynthesis (cofactor biosynthesis) in Methanospirillum stamsii.
